IMP biosynthesis via de novo pathway in Leptospira jelokensis

Class: Purine metabolism. Proteins placed by automatic annotation (unreviewed entries).

Sub-pathway: IMP from 5-formamido-1-(5-phospho-D-ribosyl)imidazole-4-carboxamide
Step 1 of 1: IMP cyclohydrolase (EC 3.5.4.10); phosphoribosylaminoimidazolecarboxamide formyltransferase (EC 2.1.2.3). Genes: purH (EHQ62_06395, A0A4Z1A9G3)
  IMP + H2O = 5-formamido-1-(5-phospho-D-ribosyl)imidazole-4-carboxamide [RHEA:18445]
  (6R)-10-formyltetrahydrofolate + 5-amino-1-(5-phospho-beta-D-ribosyl)imidazole-4-carboxamide = 5-formamido-1-(5-phospho-D-ribosyl)imidazole-4-carboxamide + (6S)-5,6,7,8-tetrahydrofolate [RHEA:22192]

Sub-pathway: N(1)-(5-phospho-D-ribosyl)glycinamide from 5-phospho-alpha-D-ribose 1-diphosphate
Step 1 of 2: amidophosphoribosyltransferase (EC 2.4.2.14). Genes: purF (EHQ62_12140, A0A4Z0ZZ23)
  5-phospho-beta-D-ribosylamine + L-glutamate + diphosphate = 5-phospho-alpha-D-ribose 1-diphosphate + L-glutamine + H2O [RHEA:14905]
Step 2 of 2: phosphoribosylamine--glycine ligase (EC 6.3.4.13). Genes: purD (EHQ62_11750, A0A4Z0ZR99)
  5-phospho-beta-D-ribosylamine + glycine + ATP = N(1)-(5-phospho-beta-D-ribosyl)glycinamide + ADP + phosphate + H(+) [RHEA:17453]

Sub-pathway: N(2)-formyl-N(1)-(5-phospho-D-ribosyl)glycinamide from N(1)-(5-phospho-D-ribosyl)glycinamide (10-formyl THF route)
Step 1 of 1: phosphoribosylglycinamide formyltransferase 1 (EC 2.1.2.2). Genes: purN (EHQ62_06400, A0A4Z1A678)
  N(1)-(5-phospho-beta-D-ribosyl)glycinamide + (6R)-10-formyltetrahydrofolate = N(2)-formyl-N(1)-(5-phospho-beta-D-ribosyl)glycinamide + (6S)-5,6,7,8-tetrahydrofolate + H(+) [RHEA:15053]

Sub-pathway: N(2)-formyl-N(1)-(5-phospho-D-ribosyl)glycinamide from N(1)-(5-phospho-D-ribosyl)glycinamide (formate route)
Step 1 of 1: phosphoribosylglycinamide formyltransferase 2 (EC 6.3.1.21). Genes: purT (EHQ62_07025, A0A4Z1A185)
  N(1)-(5-phospho-beta-D-ribosyl)glycinamide + formate + ATP = N(2)-formyl-N(1)-(5-phospho-beta-D-ribosyl)glycinamide + ADP + phosphate + H(+) [RHEA:24829]

Sub-pathway: 5-amino-1-(5-phospho-D-ribosyl)imidazole from N(2)-formyl-N(1)-(5-phospho-D-ribosyl)glycinamide
Step 1 of 2: phosphoribosylformylglycinamidine synthase (EC 6.3.5.3). Genes: purS (EHQ62_00570, A0A4Z1A4P7), purL (EHQ62_09865, A0A4Z1A6W0)
  N(2)-formyl-N(1)-(5-phospho-beta-D-ribosyl)glycinamide + L-glutamine + ATP + H2O = 2-formamido-N(1)-(5-O-phospho-beta-D-ribosyl)acetamidine + L-glutamate + ADP + phosphate + H(+) [RHEA:17129]
Step 1 of 2: phosphoribosylformylglycinamidine synthase (EC 6.3.5.3); glutaminase (EC 3.5.1.2). Genes: purQ (EHQ62_00565, A0A4Z0ZXZ9)
  N(2)-formyl-N(1)-(5-phospho-beta-D-ribosyl)glycinamide + L-glutamine + ATP + H2O = 2-formamido-N(1)-(5-O-phospho-beta-D-ribosyl)acetamidine + L-glutamate + ADP + phosphate + H(+) [RHEA:17129]
  L-glutamine + H2O = L-glutamate + NH4(+) [RHEA:15889]
Step 2 of 2: phosphoribosylformylglycinamidine cyclo-ligase (EC 6.3.3.1). Genes: purM (EHQ62_07175, A0A4Z1A117)
  2-formamido-N(1)-(5-O-phospho-beta-D-ribosyl)acetamidine + ATP = 5-amino-1-(5-phospho-beta-D-ribosyl)imidazole + ADP + phosphate + H(+) [RHEA:23032]

Sub-pathway: 5-amino-1-(5-phospho-D-ribosyl)imidazole-4-carboxylate from 5-amino-1-(5-phospho-D-ribosyl)imidazole (N5-CAIR route)
Step 1 of 2: 5-(carboxyamino)imidazole ribonucleotide synthase (EC 6.3.4.18). Genes: purK (EHQ62_03230, A0A4Z1A311)
  5-amino-1-(5-phospho-beta-D-ribosyl)imidazole + hydrogencarbonate + ATP = 5-carboxyamino-1-(5-phospho-D-ribosyl)imidazole + ADP + phosphate + 2 H(+) [RHEA:19317]
Step 2 of 2: 5-(carboxyamino)imidazole ribonucleotide mutase (EC 5.4.99.18). Genes: purE (EHQ62_03235, A0A4Z1AAD7)
  5-carboxyamino-1-(5-phospho-D-ribosyl)imidazole + H(+) = 5-amino-1-(5-phospho-D-ribosyl)imidazole-4-carboxylate [RHEA:13193]

Sub-pathway: 5-amino-1-(5-phospho-D-ribosyl)imidazole-4-carboxamide from 5-amino-1-(5-phospho-D-ribosyl)imidazole-4-carboxylate
Step 1 of 2: phosphoribosylaminoimidazolesuccinocarboxamide synthase (EC 6.3.2.6). Genes: purC (EHQ62_00575, A0A4Z1ACH0)
  5-amino-1-(5-phospho-D-ribosyl)imidazole-4-carboxylate + L-aspartate + ATP = (2S)-2-[5-amino-1-(5-phospho-beta-D-ribosyl)imidazole-4-carboxamido]succinate + ADP + phosphate + 2 H(+) [RHEA:22628]
Step 2 of 2: adenylosuccinate lyase (EC 4.3.2.2). Genes: EHQ62_12705 (A0A4Z1A5P9)
  (2S)-2-[5-amino-1-(5-phospho-beta-D-ribosyl)imidazole-4-carboxamido]succinate = 5-amino-1-(5-phospho-beta-D-ribosyl)imidazole-4-carboxamide + fumarate [RHEA:23920]
  N(6)-(1,2-dicarboxyethyl)-AMP = fumarate + AMP [RHEA:16853]
